Carotenoid biosynthesis - Gloeocapsopsis dulcis
KEGG pathway gdu00906
Organism: Gloeocapsopsis dulcis (Prokaryotes > Bacteria > Cyanobacteriota > Gloeocapsopsis)
Derived from the reference map by orthology, which does not show that the pathway is active here.
Class: Metabolism > Metabolism of terpenoids and polyketides

Lycopene biosynthesis, geranylgeranyl-PP => lycopene (module M00097, complete in this genome):
1) Geranylgeranyl diphosphate => Prephytoene diphosphate. 2 Geranylgeranyl diphosphate <=> Diphosphate + Prephytoene diphosphate (R02065, EC 2.5.1.32). Catalysed by 15-cis-phytoene synthase: P0S91_20515.
2) Prephytoene diphosphate => 15-cis-Phytoene. Prephytoene diphosphate <=> Diphosphate + 15-cis-Phytoene (R04218, EC 2.5.1.32). Catalysed by 15-cis-phytoene synthase: P0S91_20515.
3) 15-cis-Phytoene => 15,9'-dicis-Phytofluene. 15-cis-Phytoene + Plastoquinone <=> 15,9'-dicis-Phytofluene + Plastoquinol (R09653, EC 1.3.5.5). Catalysed by 15-cis-phytoene desaturase: pds (P0S91_20520).
4) 15,9'-dicis-Phytofluene => 9,15,9'-tricis-zeta-Carotene. 15,9'-dicis-Phytofluene + Plastoquinone <=> 9,15,9'-tricis-zeta-Carotene + Plastoquinol (R09654, EC 1.3.5.5). Catalysed by 15-cis-phytoene desaturase: pds.
5) 9,15,9'-tricis-zeta-Carotene <=> 9,9'-dicis-zeta-Carotene (R09655, EC 5.2.1.12). Catalysed by zeta-carotene isomerase: P0S91_15790.
6) 9,9'-dicis-zeta-Carotene => 7,9,9'-tricis-Neurosporene. 9,9'-dicis-zeta-Carotene + Quinone <=> 7,9,9'-tricis-Neurosporene + Hydroquinone (R09656, EC 1.3.5.6). Catalysed by zeta-carotene desaturase: zds (P0S91_12035).
7) 7,9,9'-tricis-Neurosporene => 7,9,7',9'-tetracis-Lycopene. 7,9,9'-tricis-Neurosporene + Quinone <=> 7,9,7',9'-tetracis-Lycopene + Hydroquinone (R09658, EC 1.3.5.6). Catalysed by zeta-carotene desaturase: zds.
8) 7,9,7',9'-tetracis-Lycopene <=> Lycopene (R07512, EC 5.2.1.13). Catalysed by prolycopene isomerase: crtH (P0S91_06830).
9) From the product of step 2: 15-cis-Phytoene => all-trans-Phytofluene. 15-cis-Phytoene + Acceptor <=> all-trans-Phytofluene + Reduced acceptor (R09692, EC 1.3.99.28, 1.3.99.29, 1.3.99.31). Catalysed by phytoene desaturase: crtI (P0S91_07825).
10) all-trans-Phytofluene => all-trans-zeta-Carotene. all-trans-Phytofluene + Acceptor <=> all-trans-zeta-Carotene + Reduced acceptor (R04787, EC 1.3.5.5, 1.3.99.28, 1.3.99.29, 1.3.99.31). Catalysed by 15-cis-phytoene desaturase: pds; phytoene desaturase: crtI.
11) all-trans-zeta-Carotene => all-trans-Neurosporene. all-trans-zeta-Carotene + Reduced acceptor + Oxygen <=> all-trans-Neurosporene + 2 H2O + Acceptor (R04798, EC 1.3.5.6, 1.3.99.26, 1.3.99.28, 1.3.99.31). Catalysed by zeta-carotene desaturase: zds; phytoene desaturase: crtI.
12) all-trans-Neurosporene => Lycopene. all-trans-Neurosporene + Reduced acceptor + Oxygen <=> Lycopene + Acceptor + 2 H2O (R04800, EC 1.3.5.6, 1.3.99.26, 1.3.99.31). Catalysed by zeta-carotene desaturase: zds; phytoene desaturase: crtI.

Zeaxanthin biosynthesis, lycopene => beta-carotene => zeaxanthin (module M01045, complete in this genome):
1) Lycopene <=> gamma-Carotene (R05341, EC 5.5.1.19). Catalysed by lycopene cyclase CruA: P0S91_12840; lycopene cyclase CruP: P0S91_22095; lycopene beta-cyclase: P0S91_05885.
2) gamma-Carotene <=> beta-Carotene (R03824, EC 5.5.1.19). Catalysed by lycopene cyclase CruA: P0S91_12840; lycopene cyclase CruP: P0S91_22095; lycopene beta-cyclase: P0S91_05885.
3) beta-Carotene => beta-Cryptoxanthin. beta-Carotene + 2 Reduced ferredoxin + H+ + Oxygen <=> beta-Cryptoxanthin + 2 Oxidized ferredoxin + H2O (R07558, EC 1.14.13.-). Catalysed by beta-carotene hydroxylase: P0S91_23115.
4) beta-Cryptoxanthin => Zeaxanthin. beta-Cryptoxanthin + 2 Reduced ferredoxin + H+ + Oxygen <=> Zeaxanthin + 2 Oxidized ferredoxin + H2O (R07559, EC 1.14.13.-). Catalysed by beta-carotene hydroxylase: P0S91_23115.

Further reactions:
beta-Carotene => Echinenone. beta-Carotene + 2 Reduced acceptor + 2 Oxygen <=> Echinenone + 2 Acceptor + 3 H2O (R05345, EC 1.14.99.63). Catalysed by beta-carotene/zeaxanthin 4-ketolase: P0S91_20390, P0S91_03570.
Echinenone => Canthaxanthin. Echinenone + 2 Reduced acceptor + 2 Oxygen <=> Canthaxanthin + 2 Acceptor + 3 H2O (R07563, EC 1.14.99.63). Catalysed by beta-carotene/zeaxanthin 4-ketolase: P0S91_20390, P0S91_03570.
Prephytoene diphosphate => 15-cis-Phytoene. Prephytoene diphosphate <=> all-trans-Phytoene + Diphosphate (R07270, EC 2.5.1.32). Catalysed by 15-cis-phytoene synthase: P0S91_20515.
15-cis-Phytoene => all-trans-Phytofluene. all-trans-Phytoene + Acceptor <=> all-trans-Phytofluene + Reduced acceptor (R04786, EC 1.3.5.5). Catalysed by 15-cis-phytoene desaturase: pds.
(2'S)-Deoxymyxol 2'-alpha-L-fucoside <=> (3R,2'S)-Myxol 2'-alpha-L-fucoside (R07556, EC 1.14.13.-). Catalysed by beta-carotene hydroxylase: P0S91_23115.
(3R,2'S)-Myxol 2'-alpha-L-fucoside => (3S,2'S)-4-Ketomyxol 2'-alpha-L-fucoside. (3R,2'S)-Myxol 2'-alpha-L-fucoside + 2 Reduced acceptor + 2 Oxygen <=> (3S,2'S)-4-Ketomyxol 2'-alpha-L-fucoside + 2 Acceptor + 3 H2O (R07557, EC 1.14.99.64). Catalysed by beta-carotene/zeaxanthin 4-ketolase: P0S91_20390, P0S91_03570.
(2'S)-Deoxymyxol 2'-(2,4-di-O-methyl-alpha-L-fucoside) <=> (3R,2'S)-Myxol 2'-(2,4-di-O-methyl-alpha-L-fucoside) (R07554, EC 1.14.13.-). Catalysed by beta-carotene hydroxylase: P0S91_23115.
beta-Carotene <=> Echinenone (R12179). Catalysed by beta-carotene ketolase (CrtO type): P0S91_07870, P0S91_04730.
Echinenone => 3'-Hydroxyechinenone. Echinenone + 2 Reduced ferredoxin + H+ + Oxygen <=> 3'-Hydroxyechinenone + 2 Oxidized ferredoxin + H2O (R07561, EC 1.14.13.-). Catalysed by beta-carotene hydroxylase: P0S91_23115.
3'-Hydroxyechinenone => Phoenicoxanthin. 3'-Hydroxyechinenone + 2 Reduced acceptor + 2 Oxygen <=> Phoenicoxanthin + 2 Acceptor + 3 H2O (R07566, EC 1.14.99.64). Catalysed by beta-carotene/zeaxanthin 4-ketolase: P0S91_20390, P0S91_03570.
Adonixanthin => Astaxanthin. Adonixanthin + 2 Reduced acceptor + 2 Oxygen <=> Astaxanthin + 2 Acceptor + 3 H2O (R07573, EC 1.14.99.64). Catalysed by beta-carotene/zeaxanthin 4-ketolase: P0S91_20390, P0S91_03570.
3-Hydroxyechinenone => Phoenicoxanthin. 3-Hydroxyechinenone + 2 Reduced acceptor + 2 Oxygen <=> Phoenicoxanthin + 2 Acceptor + 3 H2O (R07567, EC 1.14.99.63). Catalysed by beta-carotene/zeaxanthin 4-ketolase: P0S91_20390, P0S91_03570.
Echinenone <=> Canthaxanthin (R12180). Catalysed by beta-carotene ketolase (CrtO type): P0S91_07870, P0S91_04730.
Zeaxanthin => Adonixanthin. Zeaxanthin + 2 Reduced acceptor + 2 Oxygen <=> Adonixanthin + 2 Acceptor + 3 H2O (R07571, EC 1.14.99.64). Catalysed by beta-carotene/zeaxanthin 4-ketolase: P0S91_20390, P0S91_03570.
Zeaxanthin => Zeaxanthin diglucoside. Zeaxanthin + 2 UDP-glucose <=> Zeaxanthin diglucoside + 2 UDP (R07574, EC 2.4.1.276). Catalysed by zeaxanthin glucosyltransferase: P0S91_06295.
beta-Cryptoxanthin => 3'-Hydroxyechinenone. beta-Cryptoxanthin + 2 Reduced acceptor + 2 Oxygen <=> 3'-Hydroxyechinenone + 2 Acceptor + 3 H2O (R07564, EC 1.14.99.63). Catalysed by beta-carotene/zeaxanthin 4-ketolase: P0S91_20390, P0S91_03570.
beta-Cryptoxanthin => 3-Hydroxyechinenone. beta-Cryptoxanthin + 2 Reduced acceptor + 2 Oxygen <=> 3-Hydroxyechinenone + 2 Acceptor + 3 H2O (R07565, EC 1.14.99.64). Catalysed by beta-carotene/zeaxanthin 4-ketolase: P0S91_20390, P0S91_03570.

Compounds on the reference map, across all species:
Geranylgeranyl diphosphate; trans,trans-Farnesyl diphosphate; beta-Carotene; Prephytoene diphosphate; Presqualene diphosphate; all-trans-Phytoene; all-trans-Phytofluene; 15-cis-Phytoene; all-trans-zeta-Carotene; all-trans-Neurosporene; Lycopene; alpha-Carotene; beta-Zeacarotene; gamma-Carotene; Abscisate; Zeaxanthin; Antheraxanthin; Astaxanthin; Canthaxanthin; Capsanthin; Capsorubin; delta-Carotene; Zeinoxanthin; beta-Cryptoxanthin; Echinenone; Lutein; Neoxanthin; Neurosporaxanthin; Torulene; Violaxanthin; Strigol; Phaseic acid; 9'-cis-Neoxanthin; 9-cis-Violaxanthin; Xanthoxin; Xanthoxic acid; Abscisic aldehyde; Abscisic alcohol; 8'-Hydroxyabscisate; 9,9'-dicis-zeta-Carotene; 7,9,7',9'-tetracis-Lycopene; 1'-Hydroxy-gamma-carotene; 1'-Hydroxytorulene; 1'-Hydroxy-gamma-carotene glucoside; 1'-Hydroxy-gamma-carotene glucoside ester; 3,4-Dehydrolycopene; 3,4-Dehydrorhodopin; Anhydrorhodovibrin; Rhodovibrin; Hydroxyspirilloxanthin; Spirilloxanthin; 2-Ketospirilloxanthin; 2,2'-Diketospirilloxanthin; 3,4-Dihydroanhydrorhodovibrin; 3',4'-Dihydrorhodovibrin; 3,4,3',4'-Tetrahydrospirilloxanthin; Chloroxanthin; 3,4-Dihydrospheroidene; Demethylspheroidene; Spheroidene; Hydroxyspheroidene; Spheroidenone; Hydroxyspheroidenone; Chlorobactene; Hydroxychlorobactene; Hydroxychlorobactene glucoside; Hydroxychlorobactene glucoside ester; (2'S)-Deoxymyxol 2'-(2,4-di-O-methyl-alpha-L-fucoside); (3R,2'S)-Myxol 2'-(2,4-di-O-methyl-alpha-L-fucoside); (2'S)-Deoxymyxol 2'-alpha-L-fucoside; (3R,2'S)-Myxol 2'-alpha-L-fucoside; (3S,2'S)-4-Ketomyxol 2'-alpha-L-fucoside; Isorenieratene; 3'-Hydroxyechinenone; 3-Hydroxyechinenone; Phoenicoxanthin; Adonixanthin; Zeaxanthin diglucoside; Abscisic acid glucose ester; Dihydrophaseic acid; alpha-Cryptoxanthin; Thermocryptoxanthin; Thermozeaxanthin; Thermobiszeaxanthin; 4,4'-Diapophytoene; 4,4'-Diaponeurosporene; 4,4'-Diaponeurosporenic acid; Glucosyl-4,4'-diaponeurosporenoate; Staphyloxanthin; Rhodopinal; Rhodopinal glucoside; (2S,2'S)-Oscillol; (2S,2'S)-Oscillol 2,2'-di(alpha-L-fucoside); epsilon-Carotene; R.g.-Keto I; R.g.-Keto III; Thiothece-474; Okenone; Caloxanthin; Nostoxanthin; 7,8-Dihydro-beta-carotene; beta-Isorenieratene; Astaxanthin diester; Strigolactone ABC-rings; 5-Deoxystrigol; 7,9,9'-tricis-Neurosporene; 9,15,9'-tricis-zeta-Carotene; 15,9'-dicis-Phytofluene; 1-Hydroxy-1,2-dihydrolycopene; 4,4'-Diapolycopene; 4,4'-Diapolycopenedial; 4'-Apo-beta,psi-caroten-4'-al; 9-cis-beta-Carotene; 9-cis-10'-Apo-beta-carotenal; Carlactone; 4,4'-Diapolycopene-4,4'-dioate; Dihydroisopentenyldehydrorhodopin; Isopentenyldehydrorhodopin; Dihydrobisanhydrobacterioruberin; 1'-Hydroxy-1',2'-dihydro-beta,psi-caroten-4'-one; Bisanhydrobacterioruberin; Monoanhydrobacterioruberin; Bacterioruberin

Modules complete in this genome:
Lycopene biosynthesis, geranylgeranyl-PP => lycopene (M00097)
Zeaxanthin biosynthesis, lycopene => beta-carotene => zeaxanthin (M01045)

Related pathways:
Terpenoid backbone biosynthesis
